A KEGG organism pathway
Organism: Gemmatimonas phototrophica (Prokaryotes > Bacteria > Gemmatimonadota > Gemmatimonas)
Genes are placed on KEGG's reference pathway by orthology. The organism may not use every step.
Only part of this genome's gene assignments is listed here.

Interactions and regulation (reference wiring, genes placed by orthology):
* D-Glucose is linked to GEMMAAP_01920 [ptsG] (relation type not given).
* GEMMAAP_01920 [ptsG] is linked to D-Glucose 6-phosphate (relation type not given).
* N-Acetyl-D-galactosamine is linked to GEMMAAP_07980 [agaF] (relation type not given).
* GEMMAAP_07980 [agaF] is linked to N-Acetyl-D-galactosamine 6-phosphate (relation type not given).
* D-Galactosamine is linked to GEMMAAP_07980 [agaF] (relation type not given).
* GEMMAAP_07980 [agaF] is linked to D-Galactosamine 6-phosphate (relation type not given).

Genes:
* GEMMAAP_07980: hypothetical protein [K02744; EC 2.7.1.-]
* GEMMAAP_01920: PTS glucose transporter subunit IIBC [K02779; EC 2.7.1.199]

Name of this pathway: Phosphotransferase system (PTS) - Gemmatimonas phototrophica
KEGG pathway gph02060
Class: Environmental Information Processing > Membrane transport
